Lelliottia_amnigena_S10_bc10__testmultiplegenomes_RAST_fbamodel_SEED_model (TheMEMOLab/SalmonMicrobialGenomeAtlas_SMGA): Ubiquinone and other terpenoid-quinone biosynthesis
Organism: Lelliottia amnigena
17 reactions and 30 genes.
The model file names no subsystems; reactions are grouped by the subsystem or pathway that their identifiers have in BiGG, VMH, KEGG or MetaCyc, so a group may be only a fragment of its pathway.

reaction | equation | compartment | EC | gene rule | PMID
rxn00527_c0: L-Tyrosine:2-oxoglutarate aminotransferase | 2-Oxoglutarate + L-Tyrosine <-> L-Glutamate + p-hydroxyphenylpyruvate | cytosol_0 | 2.6.1.1, 2.6.1.5, 2.6.1.57 | Lelliottia_amnigena_S10_bc10__testmultiplegenomes.RAST.CDS.3164 or Lelliottia_amnigena_S10_bc10__testmultiplegenomes.RAST.CDS.3164 or (Lelliottia_amnigena_S10_bc10__testmultiplegenomes.RAST.CDS.5369 or Lelliottia_amnigena_S10_bc10__testmultiplegenomes.RAST.CDS.3950 or Lelliottia_amnigena_S10_bc10__testmultiplegenomes.RAST.CDS.4094 or Lelliottia_amnigena_S10_bc10__testmultiplegenomes.RAST.CDS.3931 or Lelliottia_amnigena_S10_bc10__testmultiplegenomes.RAST.CDS.3930 or Lelliottia_amnigena_S10_bc10__testmultiplegenomes.RAST.CDS.4093 or Lelliottia_amnigena_S10_bc10__testmultiplegenomes.RAST.CDS.3465 or Lelliottia_amnigena_S10_bc10__testmultiplegenomes.RAST.CDS.4518) or Lelliottia_amnigena_S10_bc10__testmultiplegenomes.RAST.CDS.883 | -
rxn00966_c0: chorismate pyruvate-lyase (4-hydroxybenzoate-forming) | Chorismate -> Pyruvate + 4-Hydroxybenzoate | cytosol_0 | 4.1.3.40 | Lelliottia_amnigena_S10_bc10__testmultiplegenomes.RAST.CDS.3147 | -
rxn05034_c0: solanesyl-diphosphate:4-hydroxybenzoate nonaprenyltransferase | 4-Hydroxybenzoate + Solanesyl diphosphate -> PPi + H+ + Nonaprenyl-4-hydroxybenzoate | cytosol_0 | 2.5.1.39 | Lelliottia_amnigena_S10_bc10__testmultiplegenomes.RAST.CDS.3148 | -
rxn03893_c0: all trans octaprenyl diphosphate 4 hydroxybenzoate 3 octaprenyltransferase | 4-Hydroxybenzoate + Farnesylfarnesylgeraniol -> PPi + H+ + 3-Octaprenyl-4-hydroxybenzoate | cytosol_0 | 2.5.1.-, 2.5.1.39 | Lelliottia_amnigena_S10_bc10__testmultiplegenomes.RAST.CDS.3148 | -
rxn03393_c0: 3 octaprenyl 4 hydroxybenzoate carboxy lyase | H+ + 3-Octaprenyl-4-hydroxybenzoate -> CO2 + 2-Octaprenylphenol | cytosol_0 | 4.1.1.- | Lelliottia_amnigena_S10_bc10__testmultiplegenomes.RAST.CDS.2583 | -
rxn03394_c0: rxn03394 | NADPH + O2 + H+ + 2-Octaprenylphenol -> H2O + NADP + 2-Octaprenyl-6-hydroxyphenol | cytosol_0 | 1.14.13.- | Lelliottia_amnigena_S10_bc10__testmultiplegenomes.RAST.CDS.1851 | -
rxn03395_c0: S adenosyl L methionine 3 all trans octaprenylbenzene 1 2 diol 2 O methyltransferase | S-Adenosyl-L-methionine + 2-Octaprenyl-6-hydroxyphenol <-> S-Adenosyl-homocysteine + H+ + 2-Octaprenyl-6-methoxyphenol | cytosol_0 | 2.1.1.222 | Lelliottia_amnigena_S10_bc10__testmultiplegenomes.RAST.CDS.1114 or Lelliottia_amnigena_S10_bc10__testmultiplegenomes.RAST.CDS.1114 | -
rxn11946_c0: 3-demethylubiquinone-9 3-o-methyltransferase | S-Adenosyl-L-methionine + 2-Octaprenyl-3-methyl-5-hydroxy-6-methoxy-1,4-benzoquinone <-> S-Adenosyl-homocysteine + H+ + Ubiquinone-8 | cytosol_0 | 2.1.1.64 | Lelliottia_amnigena_S10_bc10__testmultiplegenomes.RAST.CDS.1114 or Lelliottia_amnigena_S10_bc10__testmultiplegenomes.RAST.CDS.1114 | -
rxn03396_c0: rxn03396 | NADPH + O2 + 2-Octaprenyl-6-methoxyphenol -> H2O + NADP + H+ + 2-Octaprenyl-6-methoxy-1,4-benzoquinone | cytosol_0 | 1.14.13.- | Lelliottia_amnigena_S10_bc10__testmultiplegenomes.RAST.CDS.1852 | -
rxn03397_c0 | S-Adenosyl-L-methionine + 2-Octaprenyl-6-methoxy-1,4-benzoquinone -> S-Adenosyl-homocysteine + H+ + 2-Octaprenyl-3-methyl-6-methoxy-1,4-benzoquinone | cytosol_0 | 2.1.1.201 | Lelliottia_amnigena_S10_bc10__testmultiplegenomes.RAST.CDS.2592 | -
rxn04139_c0: 2 Octaprenyl 3 methyl 6 methoxy 1 4 benzoquinone NADPH2 oxygen oxidoreductase | NADPH + O2 + H+ + 2-Octaprenyl-3-methyl-6-methoxy-1,4-benzoquinone -> H2O + NADP + 2-Octaprenyl-3-methyl-5-hydroxy-6-methoxy-1,4-benzoquinone | cytosol_0 | 1.14.13.- | Lelliottia_amnigena_S10_bc10__testmultiplegenomes.RAST.CDS.4215 | -
rxn01258_c0: Chorismate hydroxymutase | Chorismate <-> Isochorismate | cytosol_0 | 5.4.4.2, 5.4.99.6 | (Lelliottia_amnigena_S10_bc10__testmultiplegenomes.RAST.CDS.4114 or Lelliottia_amnigena_S10_bc10__testmultiplegenomes.RAST.CDS.4115) or (Lelliottia_amnigena_S10_bc10__testmultiplegenomes.RAST.CDS.4114 or Lelliottia_amnigena_S10_bc10__testmultiplegenomes.RAST.CDS.1134 or Lelliottia_amnigena_S10_bc10__testmultiplegenomes.RAST.CDS.1135 or Lelliottia_amnigena_S10_bc10__testmultiplegenomes.RAST.CDS.4115) or (Lelliottia_amnigena_S10_bc10__testmultiplegenomes.RAST.CDS.1134 or Lelliottia_amnigena_S10_bc10__testmultiplegenomes.RAST.CDS.1135) or (Lelliottia_amnigena_S10_bc10__testmultiplegenomes.RAST.CDS.4115 or Lelliottia_amnigena_S10_bc10__testmultiplegenomes.RAST.CDS.4114) | -
rxn11702_c0: 2 succinyl 5 enolpyruvyl 6 hydroxy 3 cyclohexene 1 carboxylate synthase | 2-Oxoglutarate + H+ + Isochorismate -> CO2 + 2-Succinyl-5-enolpyruvyl-6-hydroxy-3-cyclohexene-1-carboxylate | cytosol_0 | 2.2.1.9 | Lelliottia_amnigena_S10_bc10__testmultiplegenomes.RAST.CDS.1133 or Lelliottia_amnigena_S10_bc10__testmultiplegenomes.RAST.CDS.1132 | -
rxn11703_c0: 2-succinyl-6-hydroxy-2,4-cyclohexadiene-1-carboxylate synthase | 2-Succinyl-5-enolpyruvyl-6-hydroxy-3-cyclohexene-1-carboxylate -> Pyruvate + SHCHC | cytosol_0 | 4.2.99.20 | Lelliottia_amnigena_S10_bc10__testmultiplegenomes.RAST.CDS.1131 or Lelliottia_amnigena_S10_bc10__testmultiplegenomes.RAST.CDS.1130 | -
rxn02832_c0: 1R 6R 6 hydroxy 2 succinylcyclohexa 2 4 diene 1 carboxylate hydrolyase 2 succinylbenzoate forming | SHCHC -> H2O + Succinylbenzoate | cytosol_0 | 4.2.1.113 | Lelliottia_amnigena_S10_bc10__testmultiplegenomes.RAST.CDS.1128 | -
rxn02831_c0: O-Succinylbenzoate:CoA ligase (AMP-forming) | ATP + CoA + Succinylbenzoate -> PPi + AMP + H+ + Succinylbenzoyl-CoA | cytosol_0 | 6.2.1.26 | Lelliottia_amnigena_S10_bc10__testmultiplegenomes.RAST.CDS.1126 or Lelliottia_amnigena_S10_bc10__testmultiplegenomes.RAST.CDS.1127 | -
rxn05024_c0: 4 2 carboxyphenyl 4 oxobutanoyl CoA dehydratase cyclizing | H+ + Succinylbenzoyl-CoA -> H2O + 1,4-Dihydroxy-2-naphthoyl-CoA | cytosol_0 | 4.1.3.36 | Lelliottia_amnigena_S10_bc10__testmultiplegenomes.RAST.CDS.1129 | -

Genes: Lelliottia_amnigena_S10_bc10__testmultiplegenomes.RAST.CDS.1114, Lelliottia_amnigena_S10_bc10__testmultiplegenomes.RAST.CDS.3148, Lelliottia_amnigena_S10_bc10__testmultiplegenomes.RAST.CDS.2592, Lelliottia_amnigena_S10_bc10__testmultiplegenomes.RAST.CDS.1131, Lelliottia_amnigena_S10_bc10__testmultiplegenomes.RAST.CDS.1130, Lelliottia_amnigena_S10_bc10__testmultiplegenomes.RAST.CDS.3164, Lelliottia_amnigena_S10_bc10__testmultiplegenomes.RAST.CDS.5369, Lelliottia_amnigena_S10_bc10__testmultiplegenomes.RAST.CDS.3950, Lelliottia_amnigena_S10_bc10__testmultiplegenomes.RAST.CDS.4094, Lelliottia_amnigena_S10_bc10__testmultiplegenomes.RAST.CDS.3931, Lelliottia_amnigena_S10_bc10__testmultiplegenomes.RAST.CDS.3930, Lelliottia_amnigena_S10_bc10__testmultiplegenomes.RAST.CDS.4093, Lelliottia_amnigena_S10_bc10__testmultiplegenomes.RAST.CDS.3465, Lelliottia_amnigena_S10_bc10__testmultiplegenomes.RAST.CDS.4518, Lelliottia_amnigena_S10_bc10__testmultiplegenomes.RAST.CDS.883, Lelliottia_amnigena_S10_bc10__testmultiplegenomes.RAST.CDS.3147, Lelliottia_amnigena_S10_bc10__testmultiplegenomes.RAST.CDS.4215, Lelliottia_amnigena_S10_bc10__testmultiplegenomes.RAST.CDS.2583, Lelliottia_amnigena_S10_bc10__testmultiplegenomes.RAST.CDS.1133, Lelliottia_amnigena_S10_bc10__testmultiplegenomes.RAST.CDS.1132, Lelliottia_amnigena_S10_bc10__testmultiplegenomes.RAST.CDS.1129, Lelliottia_amnigena_S10_bc10__testmultiplegenomes.RAST.CDS.1851, Lelliottia_amnigena_S10_bc10__testmultiplegenomes.RAST.CDS.1126, Lelliottia_amnigena_S10_bc10__testmultiplegenomes.RAST.CDS.1127, Lelliottia_amnigena_S10_bc10__testmultiplegenomes.RAST.CDS.4114, Lelliottia_amnigena_S10_bc10__testmultiplegenomes.RAST.CDS.4115, Lelliottia_amnigena_S10_bc10__testmultiplegenomes.RAST.CDS.1134, Lelliottia_amnigena_S10_bc10__testmultiplegenomes.RAST.CDS.1135, Lelliottia_amnigena_S10_bc10__testmultiplegenomes.RAST.CDS.1128, Lelliottia_amnigena_S10_bc10__testmultiplegenomes.RAST.CDS.1852